# Chromatin organisation > post-translational histone modification > histone lysine methylation > JmjC group histone demethylase activities > histone demethylase (PKDM8)

Organism: Elaeis guineensis
Source: MapMan bin assignment (PLAZA 5.0)

Genes assigned to this bin (4):
p5.00_sc00075_p0013, p5.00_sc00119_p0009, p5.00_sc00224_p0009, p5.00_sc00002_p0061

Identifier: 12.3.3.8.5
Parent bin: Chromatin organisation > post-translational histone modification > histone lysine methylation > JmjC group histone demethylase activities
